A KEGG organism pathway
Organism: Intrasporangium calvum (Prokaryotes > Bacteria > Actinomycetota > Intrasporangium)
The steps and any description are KEGG's general ones. This genome's genes are matched to them by orthology.
Only part of this genome's gene assignments is listed here.

## Reactions
* Propenoyl-CoA <=> 3-Hydroxypropionyl-CoA. 3-Hydroxypropionyl-CoA <=> Propenoyl-CoA + H2O (R03045, EC 4.2.1.17). Catalysed by enoyl-CoA hydratase: Intca_0259, Intca_2395.
* 3-Oxopropanoate => Acetyl-CoA. 3-Oxopropanoate + CoA + NAD+ <=> Acetyl-CoA + CO2 + NADH + H+ (R00705, EC 1.2.1.18, 1.2.1.27). Catalysed by malonate-semialdehyde dehydrogenase (acetylating) / methylmalonate-semialdehyde dehydrogenase: Intca_1759.
* 3-Oxopropanoate => Acetyl-CoA. 3-Oxopropanoate + CoA + NADP+ <=> Acetyl-CoA + CO2 + NADPH + H+ (R00706, EC 1.2.1.18). Catalysed by malonate-semialdehyde dehydrogenase (acetylating) / methylmalonate-semialdehyde dehydrogenase: Intca_1759.
* Propanoyl-CoA => (S)-Methylmalonyl-CoA. ATP + Propanoyl-CoA + HCO3- <=> ADP + Orthophosphate + (S)-Methylmalonyl-CoA (R01859, EC 6.4.1.3). Catalysed by acetyl-CoA/propionyl-CoA/long-chain acyl-CoA carboxylase, biotin carboxylase, biotin carboxyl carrier protein: biotin (Intca_1228); propionyl-CoA/long-chain acyl-CoA carboxylase carboxyl transferase subunit: Intca_1244.
* (S)-Methylmalonyl-CoA <=> (R)-Methylmalonyl-CoA. (R)-Methylmalonyl-CoA <=> (S)-Methylmalonyl-CoA (R02765, EC 5.1.99.1). Catalysed by methylmalonyl-CoA/ethylmalonyl-CoA epimerase: Intca_2411.
* (R)-Methylmalonyl-CoA <=> Succinyl-CoA (R00833, EC 5.4.99.2). Catalysed by methylmalonyl-CoA mutase, N-terminal domain: Intca_1209.
* Propanoyl-CoA <=> Propionyladenylate. Propionyladenylate + CoA <=> AMP + Propanoyl-CoA (R00926, EC 6.2.1.1, 6.2.1.17). Catalysed by acetyl-CoA synthetase: Intca_0366, Intca_0516; propionyl-CoA synthetase: Intca_2262.
* Propionyladenylate <=> Propanoate. ATP + Propanoate <=> Diphosphate + Propionyladenylate (R01354, EC 6.2.1.1, 6.2.1.17). Catalysed by acetyl-CoA synthetase: Intca_0366, Intca_0516; propionyl-CoA synthetase: Intca_2262.
* Propanoyl phosphate <=> Propanoyl-CoA. Propanoyl-CoA + Orthophosphate <=> Propanoyl phosphate + CoA (R00921, EC 2.3.1.8). Catalysed by phosphate acetyltransferase: Intca_0705.
* Thiamin diphosphate + 2-Oxobutanoate => 2-(alpha-Hydroxypropyl)thiamine diphosphate. 2-Oxobutanoate + Thiamin diphosphate <=> 2-(alpha-Hydroxypropyl)thiamine diphosphate + CO2 (R10996, EC 1.2.4.4). Catalysed by 2-oxoisovalerate dehydrogenase E1 component subunit alpha: Intca_0248; 2-oxoisovalerate dehydrogenase E1 component subunit beta: Intca_0249.
* 2-(alpha-Hydroxypropyl)thiamine diphosphate + Enzyme N6-(lipoyl)lysine <=> Enzyme N6-(S-propyldihydrolipoyl)lysine + Thiamin diphosphate (R10997, EC 1.2.4.4). Catalysed by 2-oxoisovalerate dehydrogenase E1 component subunit alpha: Intca_0248; 2-oxoisovalerate dehydrogenase E1 component subunit beta: Intca_0249.
* Enzyme N6-(S-propyldihydrolipoyl)lysine => Enzyme N6-(dihydrolipoyl)lysine + Propanoyl-CoA. Propanoyl-CoA + Enzyme N6-(dihydrolipoyl)lysine <=> CoA + Enzyme N6-(S-propyldihydrolipoyl)lysine (R10998, EC 2.3.1.168). Catalysed by 2-oxoisovalerate dehydrogenase E2 component (dihydrolipoyl transacylase): Intca_0250.
* Enzyme N6-(dihydrolipoyl)lysine => Enzyme N6-(lipoyl)lysine. Enzyme N6-(dihydrolipoyl)lysine + NAD+ <=> Enzyme N6-(lipoyl)lysine + NADH + H+ (R07618, EC 1.8.1.4). Catalysed by dihydrolipoyl dehydrogenase: Intca_2017, Intca_2203.
* Propanoate <=> Propanoyl phosphate. ATP + Propanoate <=> ADP + Propanoyl phosphate (R01353, EC 2.7.2.1). Catalysed by acetate kinase: Intca_0704.
* beta-Alanine <=> 3-Oxopropanoate. beta-Alanine + 2-Oxoglutarate <=> 3-Oxopropanoate + L-Glutamate (R00908, EC 2.6.1.19). Catalysed by 4-aminobutyrate aminotransferase / (S)-3-amino-2-methylpropionate transaminase / 5-aminovalerate transaminase: Intca_2870.
* Acetyl-CoA => Malonyl-CoA. ATP + Acetyl-CoA + HCO3- <=> ADP + Orthophosphate + Malonyl-CoA (R00742, EC 6.4.1.2). Catalysed by acetyl-CoA/propionyl-CoA/long-chain acyl-CoA carboxylase, biotin carboxylase, biotin carboxyl carrier protein: biotin.
* (S)-Methylmalonate semialdehyde => Propanoyl-CoA. (S)-Methylmalonate semialdehyde + CoA + NAD+ <=> Propanoyl-CoA + CO2 + NADH + H+ (R00935, EC 1.2.1.27). Catalysed by malonate-semialdehyde dehydrogenase (acetylating) / methylmalonate-semialdehyde dehydrogenase: Intca_1759.
* Succinate <=> Succinyl-CoA. ATP + Succinate + CoA <=> ADP + Orthophosphate + Succinyl-CoA (R00405, EC 6.2.1.5). Catalysed by succinyl-CoA synthetase alpha subunit: Intca_1063; succinyl-CoA synthetase beta subunit: Intca_1062.
* 2-Hydroxybutanoic acid <=> 2-Oxobutanoate. 2-Hydroxybutanoic acid + NAD+ <=> 2-Oxobutanoate + NADH + H+ (R01000, EC 1.1.1.27). Catalysed by L-lactate dehydrogenase: Intca_3315.

Name of this pathway: Propanoate metabolism - Intrasporangium calvum
KEGG pathway ica00640
Class: Metabolism > Carbohydrate metabolism
